Organism: Exilibacterium tricleocarpae. Proteins placed by automatic annotation (unreviewed entries).

Sub-pathway: L-serine from 3-phospho-D-glycerate
Step 1 of 3: phosphoglycerate dehydrogenase (EC 1.1.1.95); 2-oxoglutarate reductase (EC 1.1.1.399). Genes: FKG94_26710 (A0A545SQ01), serA (FKG94_23005, A0A545SXG7)
  (2R)-3-phosphoglycerate + NAD(+) = 3-phosphooxypyruvate + NADH + H(+) [RHEA:12641]
  (R)-2-hydroxyglutarate + NAD(+) = 2-oxoglutarate + NADH + H(+) [RHEA:49612]
Step 2 of 3: phosphoserine transaminase (EC 2.6.1.52). Genes: FKG94_26715 (A0A545SPS4)
  O-phospho-L-serine + 2-oxoglutarate = 3-phosphooxypyruvate + L-glutamate [RHEA:14329]
Step 3 of 3: phosphoserine phosphatase (EC 3.1.3.3). Genes: serB (FKG94_19575, A0A545T3R5)
  O-phospho-D-serine + H2O = D-serine + phosphate [RHEA:24873]
  O-phospho-L-serine + H2O = L-serine + phosphate [RHEA:21208]

Pathway: L-serine biosynthesis (amino-acid biosynthesis) in Exilibacterium tricleocarpae.
